# Enterobacter roggenkampii RHBSTW-00872

Carbohydrate-active enzymes of this genome, by CAZy family (locus or protein name [GenBank protein]).
Taxonomy ID: 1812935
Lineage: cellular organisms; Bacteria; Pseudomonadati; Pseudomonadota; Gammaproteobacteria; Enterobacterales; Enterobacteriaceae; Enterobacter; Enterobacter cloacae complex
Glycoside Hydrolases (GH) in 63 proteins; GlycosylTransferases (GT) in 41 proteins; Carbohydrate Esterases (CE) in 5 proteins; Carbohydrate-Binding Modules (CBM) in 13 proteins

GH1
  HV308_16800 [QLS76402.1]
  HV308_18835 [QLS76772.1]
  HV308_17980 [QLS76613.1]
  HV308_06830 [QLS74609.1]
  HV308_00200 [QLS73409.1]
GH2
  HV308_11915 [QLS75528.1]
  HV308_19615 (LacZ) [QLS76898.1]
  HV308_05080 [QLS74288.1]
GH3
  HV308_09590 [QLS75115.1]
  HV308_08935 (NagZ) [QLS77642.1]
  HV308_15075 (BglX) [QLS76094.1]
GH4
  HV308_09400 [QLS75082.1]
  HV308_00075 [QLS73385.1]
  HV308_17035 [QLS76447.1]
GH8
  HV308_22285 (BcsZ) [QLS77777.1]
  HV308_22315 [QLS77780.1]
GH13
  HV308_02770 (TreC) [QLS73871.1]
  HV308_00865 [QLS73530.1]
  HV308_11820 (TreY) [QLS75510.1]
  HV308_11300 [QLS75420.1]
  HV308_12670 [QLS77679.1]
  HV308_14130 (AmyA) [QLS77694.1]
GH18
  HV308_09235 [QLS75051.1]
GH18+CBM5+CBM5
  HV308_07200 [QLS74682.1]
GH19
  HV308_07910 [QLS74813.1]
GH19+CBM73
  HV308_07210 [QLS74684.1]
GH20
  HV308_02790 [QLS73874.1]
GH23
  HV308_03385 (SltY) [QLS73976.1]
  HV308_07205 (IagB) [QLS74683.1]
  HV308_02380 [QLS73797.1]
  HV308_17170 (MltF) [QLS76474.1]
  HV308_13365 (EmtA) [QLS75793.1]
  HV308_19145 (MltC) [QLS77741.1]
GH23+CBM50+CBM50
  HV308_04350 (MltD) [QLS74149.1]
GH24
  HV308_15555 [QLS76181.1]
  HV308_22220 (fragment) [QLS77354.1]
  HV308_09100 [QLS77645.1]
GH31
  HV308_23130 [QLS77508.1]
  HV308_06855 [QLS74614.1]
  HV308_00345 (YicI) [QLS73433.1]
GH32
  HV308_14965 [QLS76073.1]
  HV308_11975 [QLS75538.1]
GH36
  HV308_23005 [QLS77485.1]
GH37
  HV308_22195 (TreF) [QLS77350.1]
  HV308_13345 [QLS75789.1]
GH38
  HV308_06360 (MngB) [QLS74523.1]
  HV308_02750 [QLS73868.1]
GH43+CBM91
  HV308_02870 [QLS73888.1]
GH65
  HV308_12635 [QLS75663.1]
GH73
  HV308_00870 [QLS73531.1]
  HV308_08805 (FlgJ) [QLS74971.1]
GH77
  HV308_21870 (MalQ) [QLS77293.1]
GH102
  HV308_18420 (MltA) [QLS76696.1]
GH103
  HV308_17900 (MltB) [QLS76597.1]
GH186
  HV308_08650 (MdoG) [QLS74941.1]
  HV308_11350 [QLS75430.1]
GHnc
  HV308_00105 [QLS73391.1]
  HV308_08890 (YceG) [QLS74988.1]
GT2
  HV308_10080 [QLS75199.1]
  HV308_00560 [QLS73475.1]
  HV308_00540 [QLS73471.1]
  HV308_22015 [QLS77319.1]
  HV308_22090 (ArnC) [QLS77772.1]
  HV308_23855 [QLS77843.1]
  HV308_08655 (MdoH) [QLS74942.1]
  HV308_00610 [QLS73485.1]
  HV308_11885 [QLS75522.1]
  HV308_14680 (WcaA) [QLS76020.1]
GT4
  HV308_14605 (WcaL) [QLS76007.1]
  HV308_00570 [QLS73477.1]
  HV308_23850 [QLS77842.1]
  HV308_00575 [QLS73478.1]
  HV308_14635 (WcaI) [QLS76013.1]
GT4+GT2
  HV308_23835 [QLS77841.1]
GT5
  HV308_21910 (GlgA) [QLS77770.1]
GT9
  HV308_00580 (RfaQ) [QLS73479.1]
  HV308_00590 (RfaF) [QLS73481.1]
  HV308_00585 (RfaC) [QLS73480.1]
GT19
  HV308_04200 (LpxB) [QLS74126.1]
GT20
  HV308_13910 (OtsA) [QLS75891.1]
GT26
  HV308_22600 (RffM) [QLS77413.1]
GT28
  HV308_03780 (MurG) [QLS74048.1]
GT30
  HV308_00545 (WaaA) [QLS73472.1]
GT35
  HV308_21905 (GlgP) [QLS77300.1]
  HV308_21875 (MalP) [QLS77294.1]
GT51
  HV308_21780 (MrcA) [QLS77275.1]
  HV308_17020 (PbpC) [QLS76444.1]
  HV308_04045 (MrcB) [QLS74096.1]
  HV308_20830 (MtgA) [QLS77107.1]
GT56
  HV308_22610 [QLS77415.1]
GT83
  HV308_22075 (ArnT) [QLS77331.1]
GT111+GT8
  HV308_23865 [QLS77845.1]
GT112
  HV308_10655 [QLS75308.1]
GT119
  HV308_03775 (FtsW) [QLS74047.1]
  HV308_06005 (MrdB) [QLS74464.1]
GT120
  HV308_22605 (WzyE) [QLS77414.1]
GTnc
  HV308_14670 (WcaC) [QLS76018.1]
CE4
  HV308_08345 (PuuE) [QLS74887.1]
CE8
  HV308_06535 [QLS74550.1]
CE9
  HV308_06155 (NagA) [QLS74485.1]
CE11
  HV308_03810 (LpxC) [QLS74054.1]
CEnc
  HV308_09405 (ChbG) [QLS75083.1]
CBM34+GH13
  HV308_04755 (MalZ) [QLS74225.1]
CBM48+GH13
  HV308_21920 (GlgX) [QLS77302.1]
  HV308_21925 (GlgB) [QLS77303.1]
  HV308_11815 (GlgX) [QLS75509.1]
  HV308_11825 (TreZ) [QLS75511.1]
CBM50
  HV308_18770 [QLS76760.1]
  HV308_18180 (NlpD) [QLS76650.1]
  HV308_13710 (MepM) [QLS75854.1]
CBM96
  HV308_09755 [QLS77658.1]